A KEGG organism pathway
Organism: Alloacidobacterium dinghuense (Prokaryotes > Bacteria > Acidobacteriota > Alloacidobacterium)
Projected from a reference pathway through KEGG orthologs, so not all of it need apply to this organism.

Interactions and regulation (reference wiring, genes placed by orthology):
Cobamide coenzyme binds meaB.

Genes:
meaB (H7849_01050): methylmalonyl Co-A mutase-associated GTPase MeaB [K07588; EC 3.6.5.-]
metH (H7849_06270): methionine synthase [K00548; EC 2.1.1.13]

The pathway described above: Cobalamin transport and metabolism - Alloacidobacterium dinghuense
KEGG pathway adin04980
Class: Organismal Systems > Digestive system
